Organism: Sneathia vaginalis. Proteins placed by automatic annotation (unreviewed entries).

Sub-pathway: D-ribose 5-phosphate from beta-D-ribopyranose
Step 2 of 2: ribokinase (EC 2.7.1.15). Genes: rbsK (VC03_06360, A0A0E3UUB8)
  D-ribose + ATP = D-ribose 5-phosphate + ADP + H(+) [RHEA:13697]

Pathway: D-ribose degradation (carbohydrate metabolism) in Sneathia vaginalis.
